# Folate transport and metabolism - Methanocaldococcus sp. FS406-22
KEGG pathway mfs04981
Organism: Methanocaldococcus sp. FS406-22 (Prokaryotes > Archaea > Methanobacteriota > Methanocaldococcus)
Derived from the reference map by orthology, which does not show that the pathway is active here.
Only part of this genome's gene assignments is listed here.
Class: Organismal Systems > Digestive system

Genes:
  MFS40622_0057: Glycine hydroxymethyltransferase [K00600; EC 2.1.2.1]
